Cell cycle organisation > mitosis and meiosis > meiotic recombination > meiotic crossover > class I interference-sensitive crossover pathway > SHOC1-PTD heterodimer
Lactuca sativa, MapMan bin assignment (PLAZA 5.0)

Identifier: 13.3.5.5.1.4
Parent bin: Cell cycle organisation > mitosis and meiosis > meiotic recombination > meiotic crossover > class I interference-sensitive crossover pathway
Child terms with annotated genes: Cell cycle organisation > mitosis and meiosis > meiotic recombination > meiotic crossover > class I interference-sensitive crossover pathway > SHOC1-PTD heterodimer > component PTD (1); Cell cycle organisation > mitosis and meiosis > meiotic recombination > meiotic crossover > class I interference-sensitive crossover pathway > SHOC1-PTD heterodimer > endonuclease component SHOC1/ZIP2 (1)

Cell cycle organisation > mitosis and meiosis > meiotic recombination > meiotic crossover > class I interference-sensitive crossover pathway > SHOC1-PTD heterodimer > component PTD (1):
- Lsat_1_v5_gn_1_24901

Cell cycle organisation > mitosis and meiosis > meiotic recombination > meiotic crossover > class I interference-sensitive crossover pathway > SHOC1-PTD heterodimer > endonuclease component SHOC1/ZIP2 (1):
Lsat_1_v5_gn_9_55980
